Organism: Acidithiobacillus caldus ATCC 51756. Proteins placed by automatic annotation (unreviewed entries).

Sub-pathway: glycolate from 2-phosphoglycolate
Step 1 of 1: phosphoglycolate phosphatase (EC 3.1.3.18). Genes: Acaty_c0073 (A0A059ZQI5)
  2-phosphoglycolate + H2O = glycolate + phosphate [RHEA:14369]

Pathway: glycolate biosynthesis (organic acid metabolism) in Acidithiobacillus caldus ATCC 51756.
